Organism: Rattus norvegicus (translated from human by orthology)
Evidence: text mining, prediction, high-throughput screens or automatic expansion of pathway diagrams; not curated as such by hand

Text-mined or predicted regulation:
1. Transcription factors without a cited paper, each regulates transcription of [this gene product]: A0A8I5ZMQ8 [PAZAR, DoRothEA confidence D]; Ep300, Jund, Nr3c1, Rad21 [ENCODE-proximal]

Target: A6HYX7
Identifier: A6HYX7